# Monobactam biosynthesis - Ectothiorhodospira haloalkaliphila
KEGG pathway hhc00261
Organism: Ectothiorhodospira haloalkaliphila (Prokaryotes > Bacteria > other Gammaproteobacteria > Ectothiorhodospira)
Projected from a reference pathway through KEGG orthologs, so not all of it need apply to this organism.
Only part of this genome's gene assignments is listed here.
Class: Metabolism > Biosynthesis of other secondary metabolites

[Reactions]
* L-Aspartate => 4-Phospho-L-aspartate. ATP + L-Aspartate <=> ADP + 4-Phospho-L-aspartate (R00480, EC 2.7.2.4). Catalysed by aspartate kinase: M911_06050.
* Sulfate => Adenylyl sulfate. ATP + Sulfate <=> Diphosphate + Adenylyl sulfate (R00529, EC 2.7.7.4). Catalysed by sulfate adenylyltransferase subunit 2: M911_10190.
* Pyruvate + L-Aspartate 4-semialdehyde => (2S,4S)-4-Hydroxy-2,3,4,5-tetrahydrodipicolinate. L-Aspartate 4-semialdehyde + Pyruvate <=> (2S,4S)-4-Hydroxy-2,3,4,5-tetrahydrodipicolinate + H2O (R10147, EC 4.3.3.7). Catalysed by 4-hydroxy-tetrahydrodipicolinate synthase: M911_03180.
* (2S,4S)-4-Hydroxy-2,3,4,5-tetrahydrodipicolinate => 2,3,4,5-Tetrahydrodipicolinate. 2,3,4,5-Tetrahydrodipicolinate + NAD+ + H2O <=> (2S,4S)-4-Hydroxy-2,3,4,5-tetrahydrodipicolinate + NADH + H+ (R04198, EC 1.17.1.8). Catalysed by 4-hydroxy-tetrahydrodipicolinate reductase: M911_04465.
* (2S,4S)-4-Hydroxy-2,3,4,5-tetrahydrodipicolinate => 2,3,4,5-Tetrahydrodipicolinate. 2,3,4,5-Tetrahydrodipicolinate + NADP+ + H2O <=> (2S,4S)-4-Hydroxy-2,3,4,5-tetrahydrodipicolinate + NADPH + H+ (R04199, EC 1.17.1.8). Catalysed by 4-hydroxy-tetrahydrodipicolinate reductase: M911_04465.

[Other genes on the map]
* M911_05935: aspartate-semialdehyde dehydrogenase [K00133; EC 1.2.1.11]
